Organism: Candidatus Desulfobacillus denitrificans, genome GCA_017347485.1 (Betaproteobacteria); 1 of 7 orthologous groups of one pathway present.

- DotG, Type IVB secretion/DNA transfer system protein DotG/IcmE, contains pentapeptide repeats (COG1357): DSYM_13440 (BBO20645.1, 255 aa)
Not found in this genome: DotC (COG6034), DotD (COG6035), DotE (COG6036), DotF (COG6037), DotH (COG6038), DotN (COG6039)

Pathway or system: Type IVB secretion/DNA transfer system.
